L-arginine biosynthesis I (via L-ornithine)

Organism: Zea mays HP301
Source: MaizeGDB_E2P2_HP301 E2P2 pathway table (computationally predicted pathway/genome database)

Identifier: ARGSYN-PWY
Pathway class: L-arginine Biosynthesis
Sub-pathways: L-ornithine biosynthesis I
Linked pathways: L-glutamate -> L-glutamate Biosynthesis; L-aspartate -> L-aspartate biosynthesis
Evidence in the reference record: computational

Summary (from the reference record of this pathway):
In bacteria, fungi and plants, arginine is synthesized from ornithine. Ornithine can be formed either from the liner pathway (depicted here), or from the cyclic pathway (arginine biosynthesis II (acetyl cycle)). In the linear pathway, acetylornithine deacetylase (NAOD) is required for releasing ornithine from acetylornithine. NAOD activity has not been reported in plants. In the cyclic pathway, acetylornithine:N-acetylglutamate actyltransferase is required for releasing ornithine from acetylornithine. Arabidopsis homologs have been identified for catalyzing each of the steps in arginine biosynthesis. Yet, none has been demonstrated with enzyme activity experimentally.

Reaction steps:
1. 2 ATP + L-glutamine + hydrogen carbonate + H2O => L-glutamate + carbamoyl phosphate + 2 ADP + phosphate + 2 H+ (EC 6.3.5.5; CARBPSYN-RXN)
   enzyme: carbamoyl-phosphate synthase (glutamine-hydrolyzing), encoded by Zm00027ab162250, Zm00027ab191560, Zm00027ab256810, Zm00027ab361960
[L-ornithine biosynthesis I]
2. acetyl-CoA + L-glutamate => N-acetyl-L-glutamate + coenzyme A + H+ (EC 2.3.1.1; N-ACETYLTRANSFER-RXN)
   enzyme: amino-acid N-acetyltransferase, encoded by Zm00027ab013080, Zm00027ab091100, Zm00027ab289170, Zm00027ab330570, Zm00027ab402930, Zm00027ab410120
3. N-acetyl-L-glutamate + ATP => N-acetylglutamyl-phosphate + ADP (EC 2.7.2.8; ACETYLGLUTKIN-RXN)
   enzyme: acetylglutamate kinase, encoded by Zm00027ab074750, Zm00027ab189200
4. H+ + N-acetylglutamyl-phosphate + NADPH => N-acetyl-L-glutamate 5-semialdehyde + NADP+ + phosphate (EC 1.2.1.38; N-ACETYLGLUTPREDUCT-RXN)
   enzyme: N-acetyl-gamma-glutamyl-phosphate reductase, encoded by Zm00027ab051770
5. L-glutamate + N-acetyl-L-glutamate 5-semialdehyde <=> N-acetyl-L-ornithine + 2-oxoglutarate (EC 2.6.1.11; ACETYLORNTRANSAM-RXN)
   enzyme: acetylornithine transaminase, encoded by Zm00027ab270340, Zm00027ab270380
6. N-acetyl-L-ornithine + H2O => L-ornithine + acetate (EC 3.5.1.16; ACETYLORNDEACET-RXN)
   enzyme: acetylornithine deacetylase, encoded by Zm00027ab255840, Zm00027ab375470
7. L-ornithine + carbamoyl phosphate <=> H+ + L-citrulline + phosphate (EC 2.1.3.3; ORNCARBAMTRANSFER-RXN)
   enzyme: ornithine carbamoyltransferase, encoded by Zm00027ab127440, Zm00027ab163850, Zm00027ab191210, Zm00027ab256590, Zm00027ab286280, Zm00027ab408650, Zm00027ab411390
   follows step 1
8. L-aspartate + L-citrulline + ATP => H+ + L-arginino-succinate + diphosphate + AMP (EC 6.3.4.5; ARGSUCCINSYN-RXN)
   enzyme: argininosuccinate synthase, encoded by Zm00027ab417830
9. L-arginino-succinate => L-arginine + fumarate (EC 4.3.2.1; ARGSUCCINLYA-RXN)
   enzyme: argininosuccinate lyase, encoded by Zm00027ab401490

Genes (26): Zm00027ab162250, Zm00027ab191560, Zm00027ab256810, Zm00027ab361960, Zm00027ab013080, Zm00027ab091100, Zm00027ab289170, Zm00027ab330570, Zm00027ab402930, Zm00027ab410120, Zm00027ab074750, Zm00027ab189200, Zm00027ab051770, Zm00027ab270340, Zm00027ab270380, Zm00027ab255840, Zm00027ab375470, Zm00027ab127440, Zm00027ab163850, Zm00027ab191210, Zm00027ab256590, Zm00027ab286280, Zm00027ab408650, Zm00027ab411390, Zm00027ab417830, Zm00027ab401490
